Organism: Spirobacillus cienkowskii. Proteins placed by automatic annotation (unreviewed entries).

Sub-pathway: protoheme from protoporphyrin-IX
Step 1 of 1: protoporphyrin ferrochelatase (EC 4.98.1.1); coproporphyrin ferrochelatase (EC 4.99.1.9). Genes: hemH (DCC88_05315, A0A369KPA8)
  heme b + 2 H(+) = protoporphyrin IX + Fe(2+) [RHEA:22584]
  Fe-coproporphyrin III + 2 H(+) = coproporphyrin III + Fe(2+) [RHEA:49572]

Pathway: protoheme biosynthesis (porphyrin-containing compound metabolism) in Spirobacillus cienkowskii.
